L-arginine biosynthesis in Sphingomonas alpina

Class: Amino-acid biosynthesis. Proteins placed by automatic annotation (unreviewed entries).

Sub-pathway: N(2)-acetyl-L-ornithine from L-glutamate
Step 1 of 4: amino-acid N-acetyltransferase (EC 2.3.1.1); glutamate N-acetyltransferase (EC 2.3.1.35). Genes: argJ (H3Z74_07805, A0A7H0LN00)
  L-glutamate + acetyl-CoA = N-acetyl-L-glutamate + CoA + H(+) [RHEA:24292]
  N(2)-acetyl-L-ornithine + L-glutamate = N-acetyl-L-glutamate + L-ornithine [RHEA:15349]
Step 2 of 4: acetylglutamate kinase (EC 2.7.2.8). Genes: argB (H3Z74_20105, A0A7H0LH21)
  N-acetyl-L-glutamate + ATP = N-acetyl-L-glutamyl 5-phosphate + ADP [RHEA:14629]
Step 3 of 4: N-acetyl-gamma-glutamyl-phosphate reductase (EC 1.2.1.38). Genes: argC (H3Z74_08610, A0A7H0LNE3)
  N-acetyl-L-glutamate 5-semialdehyde + phosphate + NADP(+) = N-acetyl-L-glutamyl 5-phosphate + NADPH + H(+) [RHEA:21588]
Step 4 of 4: acetylornithine transaminase (EC 2.6.1.11). Genes: argD (H3Z74_14725, A0A7H0LEC7), argD (H3Z74_23740, A0A7H0LIU7)
  N(2)-acetyl-L-ornithine + 2-oxoglutarate = N-acetyl-L-glutamate 5-semialdehyde + L-glutamate [RHEA:18049]

Sub-pathway: carbamoyl phosphate from bicarbonate
Step 1 of 1: carbamoyl-phosphate synthase (glutamine-hydrolyzing) (EC 6.3.5.5). Genes: carA (H3Z74_10470, A0A7H0LPA9)
  hydrogencarbonate + L-glutamine + 2 ATP + H2O = carbamoyl phosphate + L-glutamate + 2 ADP + phosphate + 2 H(+) [RHEA:18633]
  L-glutamine + H2O = L-glutamate + NH4(+) [RHEA:15889]
Step 1 of 1: carbamoyl-phosphate synthase (glutamine-hydrolyzing) (EC 6.3.5.5); carbamoyl-phosphate synthase (ammonia) (EC 6.3.4.16). Genes: carB (H3Z74_10460, A0A7H0LPA7)
  hydrogencarbonate + L-glutamine + 2 ATP + H2O = carbamoyl phosphate + L-glutamate + 2 ADP + phosphate + 2 H(+) [RHEA:18633]
  hydrogencarbonate + NH4(+) + 2 ATP = carbamoyl phosphate + 2 ADP + phosphate + 2 H(+) [RHEA:18029]

Sub-pathway: L-arginine from L-ornithine and carbamoyl phosphate
Step 2 of 3: argininosuccinate synthase (EC 6.3.4.5). Genes: argG (H3Z74_22470, A0A7H0LI82)
  L-citrulline + L-aspartate + ATP = 2-(N(omega)-L-arginino)succinate + AMP + diphosphate + H(+) [RHEA:10932]
Step 3 of 3: argininosuccinate lyase (EC 4.3.2.1). Genes: argH (H3Z74_21970, A0A7H0LR67)
  2-(N(omega)-L-arginino)succinate = fumarate + L-arginine [RHEA:24020]
